Cell wall organisation > cutin and suberin > cuticular lipid formation > very-long-chain fatty alcohol oxidation pathway
Solanum tuberosum, MapMan bin assignment (Mercator4 v7, UniTato)

Identifier: 21.8.1.9
Parent bin: Cell wall organisation > cutin and suberin > cuticular lipid formation
Child terms with annotated genes: Cell wall organisation > cutin and suberin > cuticular lipid formation > very-long-chain fatty alcohol oxidation pathway > fatty alcohol oxidase *(FAO) (2); 21 > 8 > 1 > 9 > 2 (1)

Cell wall organisation > cutin and suberin > cuticular lipid formation > very-long-chain fatty alcohol oxidation pathway > fatty alcohol oxidase *(FAO) (2):
Soltu.DM.09G021640, Soltu.DM.09G026950

21 > 8 > 1 > 9 > 2 (1):
Soltu.DM.06G017330
